# Protein homeostasis > proteolysis > metallopeptidase activities > M16 families > peptidase (PQQL-like)

Organism: Lolium perenne
Source: MapMan bin assignment (PLAZA 5.0)

Genes assigned to this bin (1):
- V3.Lp_chr3_0G12228

Identifier: 19.4.5.4.1
Parent bin: Protein homeostasis > proteolysis > metallopeptidase activities > M16 families
